Propanoate degradation in Carbonactinospora thermoautotrophica

Class: Organic acid metabolism. Proteins placed by automatic annotation (unreviewed entries).

Member: 3-isopropylmalate dehydratase (EC 4.2.1.33). Genes: leuC (LI90_1265, A0A132N1J0)
  (2R,3S)-3-isopropylmalate = (2S)-2-isopropylmalate [RHEA:32287]
